MapMan bin: RNA processing > organelle machinery > RNA modification > C-to-U RNA editing > PPR-type RNA editing factor activities > RNA editing factor (COD1)
Species: Coffea canephora
Database: MapMan bin assignment (PLAZA 5.0)
Identifier: 16.11.3.3.4.63
Parent bin: RNA processing > organelle machinery > RNA modification > C-to-U RNA editing > PPR-type RNA editing factor activities

Genes assigned to this bin (1):
- Cc05_g00520
